Organism: Bartonella callosciuri. Proteins placed by automatic annotation (unreviewed entries).

Sub-pathway: glutathione from L-cysteine and L-glutamate
Step 2 of 2: glutathione synthase (EC 6.3.2.3). Genes: gshB (HNQ69_000527, A0A840NL92)
  gamma-L-glutamyl-L-cysteine + glycine + ATP = glutathione + ADP + phosphate + H(+) [RHEA:13557]

Pathway: glutathione biosynthesis (sulfur metabolism) in Bartonella callosciuri.
